Epithelial cell signaling in Helicobacter pylori infection - Sulfurovum mangrovi
KEGG pathway smab05120
Organism: Sulfurovum mangrovi (Prokaryotes > Bacteria > Campylobacterota > Sulfurovum)
The steps and any description are KEGG's general ones. This genome's genes are matched to them by orthology.
Class: Human Diseases > Infectious disease: bacterial

[Genes]
  LN246_01585: U32 family peptidase [K08303; EC 3.4.-.-]
